Redox homeostasis > enzymatic reactive oxygen scavenging > superoxide dismutase activities > manganese superoxide dismutase (MSD)
Brassica rapa, MapMan bin assignment (PLAZA 5.0)

Identifier: 10.2.1.2
Parent bin: Redox homeostasis > enzymatic reactive oxygen scavenging > superoxide dismutase activities

Genes assigned to this bin (3):
- BraA01t04214Z
- BraA05t22623Z
- BraA09t40384Z
